Organism: Litchfieldella anticariensis FP35 = DSM 16096. Proteins placed by automatic annotation (unreviewed entries).

Sub-pathway: glutaryl-CoA from L-lysine
Step 6 of 6: dihydrolipoyllysine-residue succinyltransferase (EC 2.3.1.61). Genes: L861_09610 (S2LCT8)
  N(6)-[(R)-dihydrolipoyl]-L-lysyl-[protein] + succinyl-CoA = N(6)-[(R)-S(8)-succinyldihydrolipoyl]-L-lysyl-[protein] + CoA [RHEA:15213]

Pathway: L-lysine degradation via saccharopine pathway (amino-acid degradation) in Litchfieldella anticariensis FP35 = DSM 16096.
